Redox homeostasis > thiol-based redox regulation
Panicum hallii, MapMan bin assignment (PLAZA 5.0)

Identifier: 10.4
Parent bin: Redox homeostasis
Child terms with annotated genes: Redox homeostasis > thiol-based redox regulation > thioredoxin reductase activities (6); Redox homeostasis > thiol-based redox regulation > peroxiredoxin activities (7); Redox homeostasis > thiol-based redox regulation > thioredoxin activities (25); Redox homeostasis > thiol-based redox regulation > methionine sulfoxide reductase activities (7)

Redox homeostasis > thiol-based redox regulation > thioredoxin reductase activities (6):
- Pahal.1G322900
- Pahal.1G370000
- Pahal.2G473400
- Pahal.4G241300
- Pahal.4G290000
- Pahal.7G229300

Redox homeostasis > thiol-based redox regulation > peroxiredoxin activities (7):
- Pahal.1G069600
- Pahal.1G258100
- Pahal.2G462700
- Pahal.4G077800
- Pahal.4G294000
- Pahal.5G209500
- Pahal.5G419600

Redox homeostasis > thiol-based redox regulation > thioredoxin activities (25):
- Pahal.7G284900
- Pahal.9G599800
- Pahal.5G009500
- Pahal.9G435500
- Pahal.5G046900
- Pahal.1G417200
- Pahal.6G177200
- Pahal.5G127400
- Pahal.3G238800
- Pahal.2G055800
- Pahal.3G215700
- Pahal.9G481100
- Pahal.1G449400
- Pahal.5G486900
- Pahal.7G336900
- Pahal.9G048100
- Pahal.2G491800
- Pahal.3G134100
- Pahal.3G146800
- Pahal.9G435600
- Pahal.5G487100
- Pahal.9G590400
- Pahal.2G371200
- Pahal.4G052200
- Pahal.7G301700

Redox homeostasis > thiol-based redox regulation > methionine sulfoxide reductase activities (7):
- Pahal.7G193200
- Pahal.4G334200
- Pahal.7G193500
- Pahal.9G382300
- Pahal.9G457800
- Pahal.4G234300
- Pahal.3G285800
